Organism: Shinella fusca. Proteins placed by automatic annotation (unreviewed entries).

Sub-pathway: CMP-3-deoxy-D-manno-octulosonate from 3-deoxy-D-manno-octulosonate and CTP
Step 1 of 1: 3-deoxy-manno-octulosonate cytidylyltransferase (EC 2.7.7.38). Genes: kdsB (HNQ66_003549, A0A7W7YXR4)
  3-deoxy-alpha-D-manno-oct-2-ulosonate + CTP = CMP-3-deoxy-beta-D-manno-octulosonate + diphosphate [RHEA:23448]

Pathway: CMP-3-deoxy-D-manno-octulosonate biosynthesis (nucleotide-sugar biosynthesis) in Shinella fusca.
